Vesicle trafficking > retrograde trafficking > Retromer-mediated protein recycling > SNX regulatory complex > component SNX1
Marchantia polymorpha, MapMan bin assignment (MapMan store resource 538)

Identifier: 22.2.4.2.1
Parent bin: Vesicle trafficking > retrograde trafficking > Retromer-mediated protein recycling > SNX regulatory complex

Genes assigned to this bin (1):
- mapoly0051s0019
